Polypeptide chain elongation in Phytopseudomonas daroniae

Class: Protein biosynthesis. Proteins placed by automatic annotation (unreviewed entries).

Other members. Genes: efp (DNK06_12575, A0A4Q9QLT0)
